Organism: Aspergillus puulaauensis. Proteins placed by automatic annotation (unreviewed entries).

Member: molybdopterin synthase sulfurtransferase (EC 2.8.1.11); molybdopterin-synthase adenylyltransferase (EC 2.7.7.80). Genes: UBA4 (APUU_20668S, A0A7R7XF30)
  [molybdopterin-synthase sulfur-carrier protein]-C-terminal Gly-Gly-AMP + S-sulfanyl-L-cysteinyl-[cysteine desulfurase] + AH2 = [molybdopterin-synthase sulfur-carrier protein]-C-terminal-Gly-aminoethanethioate + L-cysteinyl-[cysteine desulfurase] + A + AMP + 2 H(+) [RHEA:48612]
  [molybdopterin-synthase sulfur-carrier protein]-C-terminal Gly-Gly + ATP + H(+) = [molybdopterin-synthase sulfur-carrier protein]-C-terminal Gly-Gly-AMP + diphosphate [RHEA:43616]
Member: tRNA carboxymethyluridine synthase (EC 2.3.1.311). Genes: ELP3 (APUU_20630A, A0A7R8AK73)
  uridine(34) in tRNA + acetyl-CoA + S-adenosyl-L-methionine + H2O = 5-(carboxymethyl)uridine(34) in tRNA + 5'-deoxyadenosine + L-methionine + CoA + 2 H(+) [RHEA:61020]
Other members. Genes: APUU_10775A (A0A7R7XAQ4), APUU_11952S (A0A7R7XEB8), NCS2 (APUU_12102S, A0A7R7XEK7), APUU_31106A (A0A7R7XK14), APUU_70610A (A0A7R7XWN9), NCS6 (APUU_11602S, A0A7R8AGM0), APUU_10671S (A0A7R8AHV8), URM1 (APUU_10776S, A0A7R8AHZ1)

Pathway: 5-methoxycarbonylmethyl-2-thiouridine-tRNA biosynthesis (trna modification) in Aspergillus puulaauensis.
